Pathway: Mismatch repair - Neobacillus niacini
KEGG pathway nna03430
Organism: Neobacillus niacini (Prokaryotes > Bacteria > Bacilli > Neobacillus)
Genes are placed on KEGG's reference pathway by orthology. The organism may not use every step.
Only part of this genome's gene assignments is listed here.
Class: Genetic Information Processing > Replication and repair

DNA mismatch repair (MMR) is a highly conserved biological pathway that plays a key role in maintaining genomic stability. MMR corrects DNA mismatches generated during DNA replication, thereby preventing mutations from becoming permanent in dividing cells. MMR also suppresses homologous recombination and was recently shown to play a role in DNA damage signaling. Defects in MMR are associated with genome-wide instability, predisposition to certain types of cancer including HNPCC, resistance to certain chemotherapeutic agents, and abnormalities in meiosis and sterility in mammalian systems. The Escherichia coli MMR pathway has been extensively studied and is well characterized. In E. coli, the mismatch-activated MutS-MutL-ATP complex licenses MutH to incise the nearest unmethylated GATC sequence. UvrD and an exonuclease generate a gap. This gap is filled by pol III and DNA ligase. The GATC sites are then methylated by Dam. Several human MMR proteins have been identified based on their homology to E. coli MMR proteins. These include human homologs of MutS and MutL. Although E. coli MutS and MutL proteins are homodimers, human MutS and MutL homologs are heterodimers. The role of hemimethylated dGATC sites as a signal for strand discrimination is not conserved from E. coli to human. Human MMR is presumed to be nick-directed in vivo, and is thought to discriminate daughter and template strands using a strand-specific nick.

## Genes
ligA (ACN6MT_01930): DNA ligase (NAD+) [K01972; EC 6.5.1.2]
dnaE (ACN6MT_11560): DNA polymerase III subunit alpha [K02337; EC 2.7.7.7]
dnaN (ACN6MT_04145): DNA polymerase III subunit beta [K02338; EC 2.7.7.7]
holB (ACN6MT_03890): DNA polymerase III subunit delta' [K02341; EC 2.7.7.7]
dnaX (ACN6MT_04030): DNA polymerase III subunit gamma/tau [K02343; EC 2.7.7.7]
mutS (ACN6MT_24130): DNA mismatch repair protein MutS [K03555]
mutL (ACN6MT_24125): DNA mismatch repair protein MutL [K03572]
xseA (ACN6MT_13355): exodeoxyribonuclease VII large subunit [K03601; EC 3.1.11.6]
xseB (ACN6MT_13360): exodeoxyribonuclease VII small subunit [K03602; EC 3.1.11.6]
recJ (ACN6MT_12310): single-stranded-DNA-specific exonuclease [K07462; EC 3.1.-.-]
